Phytoene biosynthesis in Streptomyces seoulensis

Class: Carotenoid biosynthesis. Proteins placed by automatic annotation (unreviewed entries).

Other members. Genes: hpnD (D0Z67_24805, A0A4P6U004)
